Protein glycosylation in Anolis carolinensis

Class: Protein modification. Proteins placed by automatic annotation (unreviewed entries).

Member: alpha-1,3-mannosyl-glycoprotein 2-beta-N-acetylglucosaminyltransferase (EC 2.4.1.101). Genes: mgat1 (G1KL90)
  N(4)-(alpha-D-Man-(1->3)-[alpha-D-Man-(1->3)-[alpha-D-Man-(1->6)]-alpha-D-Man-(1->6)]-beta-D-Man-(1->4)-beta-D-GlcNAc-(1->4)-beta-D-GlcNAc)-L-asparaginyl-[protein] (N-glucan mannose isomer 5A1,2) + UDP-N-acetyl-alpha-D-glucosamine = N(4)-{beta-D-GlcNAc-(1->2)-alpha-D-Man-(1->3)-[alpha-D-Man-(1->3)-[alpha-D-Man-(1->6)]-alpha-D-Man-(1->6)]-beta-D-Man-(1->4)-beta-D-GlcNAc-(1->4)-beta-D-GlcNAc}-L-asparaginyl-[protein] + UDP + H(+) [RHEA:11456]
Member: glycoprotein 6-alpha-L-fucosyltransferase (EC 2.4.1.68). Genes: fut8 (G1KA08)
  N(4)-{beta-D-GlcNAc-(1->2)-alpha-D-Man-(1->3)-[beta-D-GlcNAc-(1->2)-alpha-D-Man-(1->6)]-beta-D-Man-(1->4)-beta-D-GlcNAc-(1->4)-beta-D-GlcNAc}-L-asparaginyl-[protein] + GDP-beta-L-fucose = an N(4)-{beta-D-GlcNAc-(1->2)-alpha-D-Man-(1->3)-[beta-D-GlcNAc-(1->2)-alpha-D-Man-(1->6)]-beta-D-Man-(1->4)-beta-D-GlcNAc-(1->4)-[alpha-L-Fuc-(1->6)]-beta-D-GlcNAc}-L-asparaginyl-[protein] + GDP + H(+) [RHEA:12985]
Member: UDP-N-acetylglucosamine--dolichyl-phosphate N-acetylglucosaminephosphotransferase (EC 2.7.8.15). Genes: dpagt1 (H9GMJ6)
  a di-trans,poly-cis-dolichyl phosphate + UDP-N-acetyl-alpha-D-glucosamine = an N-acetyl-alpha-D-glucosaminyl-diphospho-di-trans,poly-cis-dolichol + UMP [RHEA:13289]
Member: dolichyldiphosphatase (EC 3.6.1.43). Genes: dolpp1 (H9GP41)
  a di-trans,poly-cis-dolichyl diphosphate + H2O = a di-trans,poly-cis-dolichyl phosphate + phosphate + H(+) [RHEA:14385]
Member: xylosylprotein 4-beta-galactosyltransferase (EC 2.4.1.133). Genes: b4galt7 (G1KFJ0)
  3-O-(beta-D-xylosyl)-L-seryl-[protein] + UDP-alpha-D-galactose = 3-O-(beta-D-galactosyl-(1->4)-beta-D-xylosyl)-L-seryl-[protein] + UDP + H(+) [RHEA:15297]
Member: N-acetylgalactosaminide beta-1,3-galactosyltransferase (EC 2.4.1.122). Genes: c1galt1 (G1KN54), LOC100554192 (H9GBB7)
  an N-acetyl-alpha-D-galactosaminyl derivative + UDP-alpha-D-galactose = a beta-D-galactosyl-(1->3)-N-acetyl-alpha-D-galactosaminyl derivative + UDP + H(+) [RHEA:15621]
Member: alpha-1,6-mannosyl-glycoprotein 6-beta-N-acetylglucosaminyltransferase (EC 2.4.1.155). Genes: mgat5 (G1KAW8), ENSACAG00000016117.4 (G1KS60), ENSACAG00000027671.2 (H9GSN8)
  N(4)-{beta-D-GlcNAc-(1->2)-[beta-D-GlcNAc-(1->4)]-alpha-D-Man-(1->3)-[beta-D-GlcNAc-(1->2)-alpha-D-Man-(1->6)]-beta-D-Man-(1->4)-beta-D-GlcNAc-(1->4)-beta-D-GlcNAc}-L-asparaginyl-[protein] + UDP-N-acetyl-alpha-D-glucosamine = N(4)-{beta-D-GlcNAc-(1->2)-[beta-D-GlcNAc-(1->4)]-alpha-D-Man-(1->3)-[beta-D-GlcNAc-(1->2)-[beta-D-GlcNAc-(1->6)]-alpha-D-Man-(1->6)]-beta-D-Man-(1->4)-beta-D-GlcNAc-(1->4)-beta-D-GlcNAc}-L-asparaginyl-[protein] + UDP + H(+) [RHEA:16921]
Member: N-acetyllactosamine synthase (EC 2.4.1.90). Genes: b4galt4 (G1KCW6), b4galt2 (G1KPW5), b4galt1 (H9G7H5), LOC100553459 (H9GNN0)
  N-acetyl-D-glucosamine + UDP-alpha-D-galactose = beta-D-galactosyl-(1->4)-N-acetyl-D-glucosamine + UDP + H(+) [RHEA:17745]
Member: N-acetyllactosamine synthase (EC 2.4.1.90); neolactotriaosylceramide beta-1,4-galactosyltransferase (EC 2.4.1.275); beta-N-acetylglucosaminylglycopeptide beta-1,4-galactosyltransferase (EC 2.4.1.38). Genes: b4galt3 (H9G8D0)
  N-acetyl-D-glucosamine + UDP-alpha-D-galactose = beta-D-galactosyl-(1->4)-N-acetyl-D-glucosamine + UDP + H(+) [RHEA:17745]
  a beta-D-GlcNAc-(1->3)-beta-D-Gal-(1->4)-beta-D-Glc-(1<->1)-Cer(d18:1(4E)) + UDP-alpha-D-galactose = a neolactoside nLc4Cer(d18:1(4E)) + UDP + H(+) [RHEA:31499]
  an N-acetyl-beta-D-glucosaminyl derivative + UDP-alpha-D-galactose = a beta-D-galactosyl-(1->4)-N-acetyl-beta-D-glucosaminyl derivative + UDP + H(+) [RHEA:22932]
  a neolactoside IV(3)-beta-GlcNAc-nLc4Cer + UDP-alpha-D-galactose = a neolactoside nLc6Cer + UDP + H(+) [RHEA:62548]
  a beta-D-glucosylceramide + UDP-alpha-D-galactose = a beta-D-galactosyl-(1->4)-beta-D-glucosyl-(1<->1)-ceramide + UDP + H(+) [RHEA:62552]
Member: dolichyl-phosphate beta-D-mannosyltransferase (EC 2.4.1.83). Genes: dpm1 (H9G891)
  a di-trans,poly-cis-dolichyl phosphate + GDP-alpha-D-mannose = a di-trans,poly-cis-dolichyl beta-D-mannosyl phosphate + GDP [RHEA:21184]
Member: dolichyl-diphosphooligosaccharide--protein glycotransferase (EC 2.4.99.18). Genes: stt3b (G1KPY4), stt3a (H9G3B3)
  a di-trans,poly-cis-dolichyl diphosphooligosaccharide + L-asparaginyl-[protein] = N(4)-(oligosaccharide-(1->4)-N-acetyl-beta-D-glucosaminyl-(1->4)-N-acetyl-beta-D-glucosaminyl)-L-asparaginyl-[protein] + a di-trans,poly-cis-dolichyl diphosphate + H(+) [RHEA:22980]
Member: galactosylgalactosylxylosylprotein 3-beta-glucuronosyltransferase (EC 2.4.1.135). Genes: LOC100556963 (G1KCZ6), b3gat1 (H9G3Y1), b3gat3 (H9G8F2), ENSACAG00000038117.1 (A0A803T8I6), ENSACAG00000035756.1 (A0A803TT89)
  3-O-(beta-D-galactosyl-(1->3)-beta-D-galactosyl-(1->4)-beta-D-xylosyl)-L-seryl-[protein] + UDP-alpha-D-glucuronate = 3-O-(beta-D-GlcA-(1->3)-beta-D-Gal-(1->3)-beta-D-Gal-(1->4)-beta-D-Xyl)-L-seryl-[protein] + UDP + H(+) [RHEA:24168]
Member: GDP-Man:Man1GlcNAc2-PP-dolichol alpha-1,3-mannosyltransferase (EC 2.4.1.132); GDP-Man:Man2GlcNAc2-PP-dolichol alpha-1,6-mannosyltransferase (EC 2.4.1.257). Genes: ENSACAG00000009062.3 (G1KIF0)
  a beta-D-Man-(1->4)-beta-D-GlcNAc-(1->4)-alpha-D-GlcNAc-diphospho-di-trans,poly-cis-dolichol + GDP-alpha-D-mannose = an alpha-D-Man-(1->3)-beta-D-Man-(1->4)-beta-D-GlcNAc-(1->4)-alpha-D-GlcNAc-diphospho-di-trans,poly-cis-dolichol + GDP + H(+) [RHEA:29515]
  an alpha-D-Man-(1->3)-beta-D-Man-(1->4)-beta-D-GlcNAc-(1->4)-alpha-D-GlcNAc-diphospho-di-trans,poly-cis-dolichol + GDP-alpha-D-mannose = an alpha-D-Man-(1->3)-[alpha-D-Man-(1->6)]-beta-D-Man-(1->4)-beta-D-GlcNAc-(1->4)-alpha-D-GlcNAc-diphospho-di-trans,poly-cis-dolichol + GDP + H(+) [RHEA:29519]
  a beta-D-Man-(1->4)-beta-D-GlcNAc-(1->4)-alpha-D-GlcNAc-diphospho-di-trans,poly-cis-dolichol + GDP-alpha-D-mannose = an alpha-D-Man-(1->6)-beta-D-Man-(1->4)-beta-D-GlcNAc-(1->4)-alpha-D-GlcNAc-diphospho-di-trans,poly-cis-dolichol + GDP + H(+) [RHEA:79023]
  an alpha-D-Man-(1->6)-beta-D-Man-(1->4)-beta-D-GlcNAc-(1->4)-alpha-D-GlcNAc-diphospho-di-trans,poly-cis-dolichol + GDP-alpha-D-mannose = an alpha-D-Man-(1->3)-[alpha-D-Man-(1->6)]-beta-D-Man-(1->4)-beta-D-GlcNAc-(1->4)-alpha-D-GlcNAc-diphospho-di-trans,poly-cis-dolichol + GDP + H(+) [RHEA:79027]
Member: GDP-Man:Man3GlcNAc2-PP-dolichol alpha-1,2-mannosyltransferase (EC 2.4.1.131). Genes: alg11 (G1KT53)
  an alpha-D-Man-(1->3)-[alpha-D-Man-(1->6)]-beta-D-Man-(1->4)-beta-D-GlcNAc-(1->4)-alpha-D-GlcNAc-diphospho-di-trans,poly-cis-dolichol + 2 GDP-alpha-D-mannose = an alpha-D-Man-(1->2)-alpha-D-Man-(1->2)-alpha-D-Man-(1->3)-[alpha-D-Man-(1->6)]-beta-D-Man-(1->4)-beta-D-GlcNAc-(1->4)-alpha-D-GlcNAc-diphospho-di-trans,poly-cis-dolichol + 2 GDP + 2 H(+) [RHEA:29523]
Member: dolichyl-P-Man:Man5GlcNAc2-PP-dolichol alpha-1,3-mannosyltransferase (EC 2.4.1.258). Genes: ENSACAG00000008854.3 (H9GEH2)
  an alpha-D-Man-(1->2)-alpha-D-Man-(1->2)-alpha-D-Man-(1->3)-[alpha-D-Man-(1->6)]-beta-D-Man-(1->4)-beta-D-GlcNAc-(1->4)-alpha-D-GlcNAc-diphospho-di-trans,poly-cis-dolichol + a di-trans,poly-cis-dolichyl beta-D-mannosyl phosphate = an alpha-D-Man-(1->2)-alpha-D-Man-(1->2)-alpha-D-Man-(1->3)-[alpha-D-Man-(1->3)-alpha-D-Man-(1->6)]-beta-D-Man-(1->4)-beta-D-GlcNAc-(1->4)-alpha-D-GlcNAc-diphospho-di-trans,poly-cis-dolichol + a di-trans,poly-cis-dolichyl phosphate + H(+) [RHEA:29527]
Member: dolichyl-P-Man:Man7GlcNAc2-PP-dolichol alpha-1,6-mannosyltransferase (EC 2.4.1.260). Genes: alg12 (H9GET0)
  an alpha-D-Man-(1->2)-alpha-D-Man-(1->2)-alpha-D-Man-(1->3)-[alpha-D-Man-(1->2)-alpha-D-Man-(1->3)-alpha-D-Man-(1->6)]-beta-D-Man-(1->4)-beta-D-GlcNAc-(1->4)-alpha-D-GlcNAc-diphospho-di-trans,poly-cis-dolichol + a di-trans,poly-cis-dolichyl beta-D-mannosyl phosphate = an alpha-D-Man-(1->2)-alpha-D-Man-(1->2)-alpha-D-Man-(1->3)-[alpha-D-Man-(1->2)-alpha-D-Man-(1->3)-[alpha-D-Man-(1->6)]-alpha-D-Man-(1->6)]-beta-D-Man-(1->4)-beta-D-GlcNAc-(1->4)-alpha-D-GlcNAc-diphospho-di-trans,poly-cis-dolichol + a di-trans,poly-cis-dolichyl phosphate + H(+) [RHEA:29535]
Member: dolichyl-P-Glc:Man9GlcNAc2-PP-dolichol alpha-1,3-glucosyltransferase (EC 2.4.1.267). Genes: alg6 (G1KHE7)
  an alpha-D-Man-(1->2)-alpha-D-Man-(1->2)-alpha-D-Man-(1->3)-[alpha-D-Man-(1->2)-alpha-D-Man-(1->3)-[alpha-D-Man-(1->2)-alpha-D-Man-(1->6)]-alpha-D-Man-(1->6)]-beta-D-Man-(1->4)-beta-D-GlcNAc-(1->4)-alpha-D-GlcNAc-diphospho-di-trans,poly-cis-dolichol + a di-trans,poly-cis-dolichyl beta-D-glucosyl phosphate = an alpha-D-Glc-(1->3)-alpha-D-Man-(1->2)-alpha-D-Man-(1->2)-alpha-D-Man-(1->3)-[alpha-D-Man-(1->2)-alpha-D-Man-(1->3)-[alpha-D-Man-(1->2)-alpha-D-Man-(1->6)]-alpha-D-Man-(1->6)]-beta-D-Man-(1->4)-beta-D-GlcNAc-(1->4)-alpha-D-GlcNAc-diphospho-di-trans,poly-cis-dolichol + a di-trans,poly-cis-dolichyl phosphate + H(+) [RHEA:30635]
Member: glucosylceramide beta-1,4-galactosyltransferase (EC 2.4.1.274). Genes: b4galt5 (G1KRN0), ENSACAG00000017857.4 (H9GPT8)
  a beta-D-glucosyl-(1<->1')-N-acylsphing-4-enine + UDP-alpha-D-galactose = a beta-D-Gal-(1->4)-beta-D-Glc-(1<->1)-Cer(d18:1(4E)) + UDP + H(+) [RHEA:31495]
Member: protein O-mannose beta-1,4-N-acetylglucosaminyltransferase (EC 2.4.1.312). Genes: pomgnt2 (G1KBI2)
  3-O-(alpha-D-mannosyl)-L-threonyl-[protein] + UDP-N-acetyl-alpha-D-glucosamine = 3-O-(N-acetyl-beta-D-glucosaminyl-(1->4)-alpha-D-mannosyl)-L-threonyl-[protein] + UDP + H(+) [RHEA:37663]
Member. Genes: b4gat1 (H9G6H4)
  3-O-[beta-D-Xyl-(1->4)-Rib-ol-P-Rib-ol-P-3-beta-D-GalNAc-(1->3)-beta-D-GlcNAc-(1->4)-(O-6-P-alpha-D-Man)]-Thr-[protein] + UDP-alpha-D-glucuronate = 3-O-[beta-D-GlcA-(1->3)-beta-D-Xyl-(1->4)-Rib-ol-P-Rib-ol-P-3-beta-D-GalNAc-(1->3)-beta-D-GlcNAc-(1->4)-(O-6-P-alpha-D-Man)]-Thr-[protein] + UDP + H(+) [RHEA:46860]
Member. Genes: ENSACAG00000016777.3 (H9GNK3)
  a ganglioside GM1 + GDP-beta-L-fucose = a ganglioside Fuc-GM1 + GDP + H(+) [RHEA:48292]
Member: polypeptide N-acetylgalactosaminyltransferase (EC 2.4.1.41). Genes: galnt2 (G1K9H8), galnt7 (G1KE43), ENSACAG00000007314.4 (G1KGD4), galnt11 (G1KPK6), galnt3 (H9G6I8), galnt10 (H9G8R0), galnt16 (H9GA18), galntl6 (H9GTD3)
  L-threonyl-[protein] + UDP-N-acetyl-alpha-D-galactosamine = a 3-O-[N-acetyl-alpha-D-galactosaminyl]-L-threonyl-[protein] + UDP + H(+) [RHEA:52424]
  L-seryl-[protein] + UDP-N-acetyl-alpha-D-galactosamine = a 3-O-[N-acetyl-alpha-D-galactosaminyl]-L-seryl-[protein] + UDP + H(+) [RHEA:23956]
Member: ditrans,polycis-polyprenyl diphosphate synthase [(2E,6E)-farnesyl diphosphate specific] (EC 2.5.1.87). Genes: nus1 (G1KPR7)
  n isopentenyl diphosphate + (2E,6E)-farnesyl diphosphate = a di-trans,poly-cis-polyprenyl diphosphate + n diphosphate [RHEA:53008]
Member: dolichyl-phosphate-mannose--protein mannosyltransferase (EC 2.4.1.109). Genes: pomt2 (G1KTL9)
  a di-trans,poly-cis-dolichyl beta-D-mannosyl phosphate + L-threonyl-[protein] = 3-O-(alpha-D-mannosyl)-L-threonyl-[protein] + a di-trans,poly-cis-dolichyl phosphate + H(+) [RHEA:53396]
  a di-trans,poly-cis-dolichyl beta-D-mannosyl phosphate + L-seryl-[protein] = 3-O-(alpha-D-mannosyl)-L-seryl-[protein] + a di-trans,poly-cis-dolichyl phosphate + H(+) [RHEA:17377]
Member: D-ribitol-5-phosphate cytidylyltransferase (EC 2.7.7.40). Genes: crppa (G1KMW3)
  D-ribulose 5-phosphate + CTP + H(+) = CDP-D-ribulose + diphosphate [RHEA:53612]
  D-ribitol 5-phosphate + CTP + H(+) = CDP-L-ribitol + diphosphate [RHEA:12456]
  D-ribose 5-phosphate + CTP + H(+) = CDP-D-ribose + diphosphate [RHEA:53872]
Member. Genes: pomgnt1 (G1KAX0)
  3-O-(alpha-D-mannosyl)-L-threonyl-[protein] + UDP-N-acetyl-alpha-D-glucosamine = 3-O-(N-acetyl-beta-D-glucosaminyl-(1->2)-alpha-D-mannosyl)-L-threonyl-[protein] + UDP + H(+) [RHEA:54128]
Member: 4-galactosyl-N-acetylglucosaminide 3-alpha-L-fucosyltransferase (EC 2.4.1.152); 3-galactosyl-N-acetylglucosaminide 4-alpha-L-fucosyltransferase (EC 2.4.1.65). Genes: ENSACAG00000008546.3 (H9GDZ6)
  an N-acetyl-alpha-neuraminyl-(2->3)-beta-D-galactosyl-(1->4)-N-acetyl-beta-D-glucosaminyl derivative + GDP-beta-L-fucose = an alpha-Neu5Ac-(2->3)-beta-D-Gal-(1->4)-[alpha-L-Fuc-(1->3)]-beta-D-GlcNAc derivative + GDP + H(+) [RHEA:56076]
  a beta-D-galactosyl-(1->4)-N-acetyl-beta-D-glucosaminyl derivative + GDP-beta-L-fucose = a beta-D-galactosyl-(1->4)-[alpha-L-fucosyl-(1->3)]-N-acetyl-beta-D-glucosaminyl derivative + GDP + H(+) [RHEA:14257]
  an alpha-Neu5Ac-(2->3)-beta-D-Gal-(1->4)-beta-D-GlcNAc-(1->3)-beta-D-Gal-(1->4)-[alpha-L-Fuc-(1->3)]-beta-D-GlcNAc derivative + GDP-beta-L-fucose = an alpha-Neu5Ac-(2->3)-beta-D-Gal-(1->4)-[alpha-L-Fuc-(1->3)]-beta-D-GlcNAc-(1->3)-beta-D-Gal-(1->4)-[alpha-L-Fuc-(1->3)]-beta-D-GlcNAc derivative + GDP + H(+) [RHEA:52864]
  beta-D-galactosyl-(1->4)-N-acetyl-D-glucosamine + GDP-beta-L-fucose = beta-D-galactosyl-(1->4)-[alpha-L-fucosyl-(1->3)]-N-acetyl-D-glucosamine + GDP + H(+) [RHEA:62824]
  a beta-D-galactosyl-(1->3)-N-acetyl-beta-D-glucosaminyl derivative + GDP-beta-L-fucose = a beta-D-galactosyl-(1->3)-[alpha-L-fucosyl-(1->4)]-N-acetyl-beta-D-glucosaminyl derivative + GDP + H(+) [RHEA:23628]
  an alpha-Neu5Ac-(2->3)-beta-D-Gal-(1->3)-D-GlcNAc derivative + GDP-beta-L-fucose = an alpha-Neu5Ac-(2->3)-beta-D-Gal-(1->3)-[alpha-L-Fuc-(1->4)]-beta-D-GlcNAc derivative + GDP + H(+) [RHEA:62904]
Member: 4-galactosyl-N-acetylglucosaminide 3-alpha-L-fucosyltransferase (EC 2.4.1.152). Genes: fut9 (H9G651)
  an N-acetyl-alpha-neuraminyl-(2->3)-beta-D-galactosyl-(1->4)-N-acetyl-beta-D-glucosaminyl derivative + GDP-beta-L-fucose = an alpha-Neu5Ac-(2->3)-beta-D-Gal-(1->4)-[alpha-L-Fuc-(1->3)]-beta-D-GlcNAc derivative + GDP + H(+) [RHEA:56076]
  a beta-D-galactosyl-(1->4)-N-acetyl-beta-D-glucosaminyl derivative + GDP-beta-L-fucose = a beta-D-galactosyl-(1->4)-[alpha-L-fucosyl-(1->3)]-N-acetyl-beta-D-glucosaminyl derivative + GDP + H(+) [RHEA:14257]
  an alpha-Neu5Ac-(2->3)-beta-D-Gal-(1->4)-beta-D-GlcNAc-(1->3)-beta-D-Gal-(1->4)-beta-D-GlcNAc derivative + GDP-beta-L-fucose = an alpha-Neu5Ac-(2->3)-beta-D-Gal-(1->4)-beta-D-GlcNAc-(1->3)-beta-D-Gal-(1->4)-[alpha-L-Fuc-(1->3)]-beta-D-GlcNAc derivative + GDP + H(+) [RHEA:68044]
  a neolactoside nLc4Cer + GDP-beta-L-fucose = a neolactoside III(3)-alpha-Fuc-nLc4Cer + GDP + H(+) [RHEA:48376]
  alpha-D-galactosyl-(1->3)-beta-D-galactosyl-(1->4)-N-acetyl-beta-D-glucosaminyl-(1->3)-beta-D-galactosyl-(1->4)-beta-D-glucosyl-(1<->1')-ceramide + GDP-beta-L-fucose = a neolactoside IV(3)-alpha-Gal,III(3)-alpha-Fuc-nLc4Cer + GDP + H(+) [RHEA:48380]
  alpha-N-glycoloylneuraminosyl-(2->3)-beta-D-galactosyl-(1->4)-N-acetyl-beta-D-glucosaminyl-(1->3)-beta-D-galactosyl-(1->4)-N-acetyl-beta-D-glucosaminyl-(1->3)-beta-D-galactosyl-(1->4)-beta-D-glucosyl-(1<->1')-ceramide + GDP-beta-L-fucose = alpha-N-glycoloylneuraminosyl-(2->3)-beta-D-galactosyl-(1->4)-N-acetyl-beta-D-glucosaminyl-(1->3)-beta-D-galactosyl-(1->4)-[alpha-L-fucosyl-(1->3)]-N-acetyl-beta-D-glucosaminyl-(1->3)-beta-D-galactosyl-(1->4)-beta-D-glucosyl-(1<->1')-ceramide + GDP + H(+) [RHEA:48388]
  beta-D-Gal-(1->4)-beta-D-GlcNAc-(1->3)-beta-D-Gal-(1->4)-D-Glc + GDP-beta-L-fucose = beta-D-Gal-(1->4)-[alpha-L-Fuc-(1->3)]-beta-D-GlcNAc-(1->3)-beta-D-Gal-(1->4)-D-Glc + GDP + H(+) [RHEA:77187]
  an alpha-L-Fuc-(1->2)-beta-D-Gal-(1->4)-beta-D-GlcNAc derivative + GDP-beta-L-fucose = an alpha-L-Fuc-(1->2)-beta-D-Gal-(1->4)-[alpha-L-Fuc-(1->3)]-beta-D-GlcNAc derivative + GDP + H(+) [RHEA:77191]
Member: 4-galactosyl-N-acetylglucosaminide 3-alpha-L-fucosyltransferase (EC 2.4.1.152). Genes: ENSACAG00000014099.3 (G1KPG6)
  an N-acetyl-alpha-neuraminyl-(2->3)-beta-D-galactosyl-(1->4)-N-acetyl-beta-D-glucosaminyl derivative + GDP-beta-L-fucose = an alpha-Neu5Ac-(2->3)-beta-D-Gal-(1->4)-[alpha-L-Fuc-(1->3)]-beta-D-GlcNAc derivative + GDP + H(+) [RHEA:56076]
  a beta-D-galactosyl-(1->4)-N-acetyl-beta-D-glucosaminyl derivative + GDP-beta-L-fucose = a beta-D-galactosyl-(1->4)-[alpha-L-fucosyl-(1->3)]-N-acetyl-beta-D-glucosaminyl derivative + GDP + H(+) [RHEA:14257]
  an alpha-Neu5Ac-(2->3)-beta-D-Gal-(1->4)-beta-D-GlcNAc-(1->3)-beta-D-Gal-(1->4)-beta-D-GlcNAc derivative + GDP-beta-L-fucose = an alpha-Neu5Ac-(2->3)-beta-D-Gal-(1->4)-beta-D-GlcNAc-(1->3)-beta-D-Gal-(1->4)-[alpha-L-Fuc-(1->3)]-beta-D-GlcNAc derivative + GDP + H(+) [RHEA:68044]
  an alpha-Neu5Ac-(2->3)-beta-D-Gal-(1->4)-beta-D-GlcNAc6S derivative + GDP-beta-L-fucose = an alpha-Neu5Ac-(2->3)-beta-D-Gal-(1->4)-[alpha-L-Fuc-(1->3)]-beta-D-GlcNAc6S derivative + GDP + H(+) [RHEA:62004]
Member. Genes: ENSACAG00000001422.4 (G1K9V9), uggt1 (G1KDP3)
  N(4)-(alpha-D-Man-(1->2)-alpha-D-Man-(1->2)-alpha-D-Man-(1->3)-[alpha-D-Man-(1->2)-alpha-D-Man-(1->3)-[alpha-D-Man-(1->2)-alpha-D-Man-(1->6)]-alpha-D-Man-(1->6)]-beta-D-Man-(1->4)-beta-D-GlcNAc-(1->4)-beta-D-GlcNAc)-L-asparaginyl-[protein] (N-glucan mannose isomer 9A1,2,3B1,2,3) + UDP-alpha-D-glucose = N(4)-(alpha-D-Glc-(1->3)-alpha-D-Man-(1->2)-alpha-D-Man-(1->2)-alpha-D-Man-(1->3)-[alpha-D-Man-(1->2)-alpha-D-Man-(1->3)-[alpha-D-Man-(1->2)-alpha-D-Man-(1->6)]-alpha-D-Man-(1->6)]-beta-D-Man-(1->4)-beta-D-GlcNAc-(1->4)-beta-D-GlcNAc)-L-asparaginyl-[protein] + UDP + H(+) [RHEA:61304]
Member: peptide-O-fucosyltransferase (EC 2.4.1.221). Genes: pofut1 (A0A803TCR5)
  L-seryl-[protein] + GDP-beta-L-fucose = 3-O-(alpha-L-fucosyl)-L-seryl-[protein] + GDP + H(+) [RHEA:63644]
  L-threonyl-[protein] + GDP-beta-L-fucose = 3-O-(alpha-L-fucosyl)-L-threonyl-[protein] + GDP + H(+) [RHEA:70491]
Member: peptide-O-fucosyltransferase (EC 2.4.1.221). Genes: pofut3 (H9GAU5), pofut1 (H9GE92), pofut4 (H9GFI0)
  L-threonyl-[protein] + GDP-beta-L-fucose = 3-O-(alpha-L-fucosyl)-L-threonyl-[protein] + GDP + H(+) [RHEA:70491]
  L-seryl-[protein] + GDP-beta-L-fucose = 3-O-(alpha-L-fucosyl)-L-seryl-[protein] + GDP + H(+) [RHEA:63644]
Member: polyprenal reductase (EC 1.3.1.94); 3-oxo-5alpha-steroid 4-dehydrogenase (NADP(+)) (EC 1.3.1.22). Genes: srd5a3 (G1KJ34)
  a di-trans,poly-cis-dolichal + NADP(+) = a di-trans,poly-cis-polyprenal + NADPH + H(+) [RHEA:80727]
  a 3-oxo-5alpha-steroid + NADP(+) = a 3-oxo-Delta(4)-steroid + NADPH + H(+) [RHEA:54384]
  androst-4-ene-3,17-dione + NADPH + H(+) = 5alpha-androstan-3,17-dione + NADP(+) [RHEA:50816]
  17beta-hydroxy-5alpha-androstan-3-one + NADP(+) = testosterone + NADPH + H(+) [RHEA:50820]
Other members. Genes: galnt12 (G1KAJ1), tmtc4 (G1KBZ5), LOC100557158 (G1KCZ0), rpn1 (G1KEV0), galnt1 (G1KFW2), galnt15 (G1KGZ1), tmtc3 (G1KLD6), ostc (G1KMF8), tmtc1 (G1KN82), ENSACAG00000014731.4 (G1KQ79), ENSACAG00000006514.4 (H9GBK2), ENSACAG00000007493.4 (H9GCT2), galnt5 (H9GD43), ext1 (H9GDV2), ENSACAG00000008700.4 (H9GED0), dpm3 (H9GED2), ENSACAG00000010625.3 (H9GGL4), rpn2 (H9GI42), alg8 (H9GIX0), GALNT13 (H9GIY9), ogt (H9GLH9), ddost (H9GPL5), ENSACAG00000023320.3 (H9GSL9), ENSACAG00000042116.1 (A0A803SMQ9), ENSACAG00000015451.3 (A0A803SU46), tusc3 (A0A803SUV4), galnt7 (A0A803T275), ENSACAG00000045459.1 (A0A803T2T8), dad1 (A0A803TN81)
